Protein homeostasis > autophagy > phagophore expansion > ATG8-phosphatidylethanolamine conjugation system > ATG8-conjugation E2 protein (ATG3)
Physcomitrium patens, MapMan bin assignment (PLAZA 5.0)

Identifier: 19.3.3.4.3
Parent bin: Protein homeostasis > autophagy > phagophore expansion > ATG8-phosphatidylethanolamine conjugation system

Genes assigned to this bin (1):
- LOC112286115 (autophagy-related protein 3)
